One subsystem of EMBL GEMs Desulfuribacillus stibiiarsenatis MLFW 2, a genome-scale metabolic model of Desulfuribacillus stibiiarsenatis MLFW 2: 17 reactions and 11 genes.
The model file names no subsystems; reactions are grouped by the subsystem or pathway that their identifiers have in BiGG, VMH, KEGG or MetaCyc, so a group may be only a fragment of its pathway.

1. Homoserine O trans acetylase, EC 2.3.1.31
   Acetyl-CoA + L-Homoserine ⇌ CoA + O Acetyl L homoserine  (cytosol)
   Genes: WP_069702139.1 or WP_069703083.1

2. O acetylhomoserine  thiol  lyase, EC 2.5.1.49
   Hydrogen sulfide + O Acetyl L homoserine → Acetate + H+ + L-Homocysteine  (cytosol)
   Genes: WP_069703083.1 or WP_083248444.1

3. Adenosylhomocysteinase, EC 3.3.1.1
   S-Adenosyl-L-homocysteine + H2O ⇌ Adenosine + L-Homocysteine  (cytosol)
   Genes: WP_069702801.1

4. Methionine synthase, EC 2.1.1.13
   5-Methyltetrahydrofolate + L-Homocysteine → H+ + L-Methionine + 5,6,7,8-Tetrahydrofolate  (cytosol)
   Genes: WP_069700891.1 or WP_069700935.1

5. Methionine adenosyltransferase, EC 2.5.1.6
   ATP + H2O + L-Methionine → S-Adenosyl-L-methionine + Phosphate + Diphosphate  (cytosol)
   Genes: WP_069700587.1

6. Cytosine 5 methyltransferase, EC 2.1.1.37
   S-Adenosyl-L-methionine + Cytosine ⇌ S-Adenosyl-L-homocysteine + H+ + 5-Methylcytosine  (cytosol)

7. Methionine oxidation (spontaneous)
   Hydrogen peroxide + L-Methionine → H2O + L-Methionine Sulfoxide  (cytosol)
   Genes: none (spontaneous)

8. L-methionine-S-oxide reductase, EC 1.8.4.14
   L-Methionine Sulfoxide + Reduced thioredoxin → H2O + L-Methionine + Oxidized thioredoxin  (cytosol)
   Genes: WP_069702128.1

9. Methionine oxidation 2 (spontaneous)
   Hydrogen peroxide + L-Methionine → H2O + L-methionine-R-sulfoxide  (cytosol)
   Genes: none (spontaneous)

10. L-methionine-R-sulfoxide reductase, EC 1.8.4.14
   L-methionine-R-sulfoxide + Reduced thioredoxin → H2O + L-Methionine + Oxidized thioredoxin  (cytosol)
   Genes: WP_069702128.1 or (WP_069701760.1 and WP_069703085.1)

11. Metb1, EC 2.5.1.48
   L-Cysteine + O Acetyl L homoserine → Acetate + L-Cystathionine + H+  (cytosol)
   Genes: WP_083248444.1

12. Cystathionine g lyase, EC 4.4.1.1
   L-Cystathionine + H2O → 2-Oxobutanoate + L-Cysteine + Ammonium  (cytosol)
   Genes: WP_083248444.1

13. O-succinylhomoserine lyase (L-cysteine), EC 2.5.1.48
   L-Cysteine + O-Succinyl-L-homoserine → L-Cystathionine + H+ + Succinate  (cytosol)
   Genes: WP_069703083.1 or WP_083248444.1

14. Cystathionine b-lyase, EC 4.4.1.8
   L-Cystathionine + H2O → L-Homocysteine + Ammonium + Pyruvate  (cytosol)
   Genes: WP_069702393.1 or WP_083248444.1

15. Homoserine O-succinyltransferase, EC 2.3.1.46
   L-Homoserine + Succinyl-CoA → CoA + O-Succinyl-L-homoserine  (cytosol)
   Genes: WP_069702139.1

16. O-succinylhomoserine lyase (H2S), EC 2.5.1.48
   Hydrogen sulfide + O-Succinyl-L-homoserine → H+ + L-Homocysteine + Succinate  (cytosol)
   Genes: WP_069703083.1 or WP_083248444.1

17. O succinylhomoserine lyase  elimination   reversible, EC 4.2.99.9
   H2O + O-Succinyl-L-homoserine → 2-Oxobutanoate + H+ + Ammonium + Succinate  (cytosol)
   Genes: WP_083248444.1

Genes: WP_069702801.1, WP_069703083.1, WP_083248444.1, WP_069702393.1, WP_069702139.1, WP_069700587.1, WP_069700891.1, WP_069700935.1, WP_069702128.1, WP_069701760.1, WP_069703085.1

Subsystem: Methionine Metabolism